EMBL GEMs Marinococcus halotolerans DSM 16375: PHAs Metabolism
Organism: Marinococcus halotolerans DSM 16375
4 reactions.
The model file names no subsystems; reactions are grouped by the subsystem or pathway that their identifiers have in BiGG, VMH, KEGG or MetaCyc, so a group may be only a fragment of its pathway.

1. 3 Hydroxyacyl ACPCoA Transacylase (3HAACOAT100)
   (R)-3-Hydroxydecanoyl-[acyl-carrier protein] + CoA ⇌ Acyl carrier protein + (R)-Hydroxydecanoyl-CoA  (cytosol)

2. 3 Hydroxyacyl ACPCoA Transacylase (3HAACOAT60)
   (R)-3-Hydroxyhexanoyl-[acyl-carrier protein] + CoA ⇌ Acyl carrier protein + (R)-Hydroxyhexanoyl-CoA  (cytosol)

3. 3R  3 Hydroxyacyl CoANADP oxidoreductase (RHACOAR60), EC 1.1.1.36
   3-Oxohexanoyl-CoA + H+ + NADPH ⇌ NADP+ + (R)-Hydroxyhexanoyl-CoA  (cytosol)

4. 3R  3 Hydroxyacyl CoANADP oxidoreductase (RHACOAR100), EC 1.1.1.36
   3-Oxodecanoyl-CoA + H+ + NADPH ⇌ NADP+ + (R)-Hydroxydecanoyl-CoA  (cytosol)